Folate biosynthesis in Marinospirillum minutulum DSM 6287
Subsystem of EMBL GEMs Marinospirillum minutulum DSM 6287, a genome-scale metabolic model of Marinospirillum minutulum DSM 6287. It holds 3 reactions and 2 genes.
The model file names no subsystems; reactions are grouped by the subsystem or pathway that their identifiers have in BiGG, VMH, KEGG or MetaCyc, so a group may be only a fragment of its pathway.

1. Dihydroneopterin aldolase
   Dihydroneopterin => Glycolaldehyde + 2 Amino 4 hydroxy 6 hydroxymethyl 7 8 dihydropteridine  (cytosol)

2. Dihydropteroate synthase
   4-Aminobenzoate + 2 Amino 4 hydroxy 6 hydroxymethyl 7 8 dihydropteridine => Dihydropteroate + H2O  (cytosol)
   Genes: WP_036217681.1

3. PABB, EC 2.6.1.85
   Chorismate + Ammonium => 4-amino-4-deoxychorismate + H2O  (cytosol)
   Genes: WP_084482816.1